Lysine biosynthesis - Pectobacterium polaris
KEGG pathway ppoa00300
Organism: Pectobacterium polaris (Prokaryotes > Bacteria > Enterobacteria > Pectobacterium)
Genes are placed on KEGG's reference pathway by orthology. The organism may not use every step.
Only part of this genome's gene assignments is listed here.
Class: Metabolism > Amino acid metabolism

Lysine biosynthesis, succinyl-DAP pathway, aspartate => lysine (module M00016, complete in this genome)
1. L-Aspartate => 4-Phospho-L-aspartate. ATP + L-Aspartate <=> ADP + 4-Phospho-L-aspartate (R00480, EC 2.7.2.4). Catalysed by aspartate kinase: BJK05_13835; bifunctional aspartokinase / homoserine dehydrogenase 1: BJK05_13385; bifunctional aspartokinase / homoserine dehydrogenase 2: BJK05_15300.
2. 4-Phospho-L-aspartate => L-Aspartate 4-semialdehyde. L-Aspartate 4-semialdehyde + Orthophosphate + NADP+ <=> 4-Phospho-L-aspartate + NADPH + H+ (R02291, EC 1.2.1.11). Catalysed by aspartate-semialdehyde dehydrogenase: BJK05_14725.
3. L-Aspartate 4-semialdehyde => (2S,4S)-4-Hydroxy-2,3,4,5-tetrahydrodipicolinate. L-Aspartate 4-semialdehyde + Pyruvate <=> (2S,4S)-4-Hydroxy-2,3,4,5-tetrahydrodipicolinate + H2O (R10147, EC 4.3.3.7). Catalysed by 4-hydroxy-tetrahydrodipicolinate synthase: BJK05_00935, BJK05_12710, BJK05_16090, BJK05_21660.
4. (2S,4S)-4-Hydroxy-2,3,4,5-tetrahydrodipicolinate => 2,3,4,5-Tetrahydrodipicolinate. 2,3,4,5-Tetrahydrodipicolinate + NAD+ + H2O <=> (2S,4S)-4-Hydroxy-2,3,4,5-tetrahydrodipicolinate + NADH + H+ (R04198, EC 1.17.1.8). Catalysed by 4-hydroxy-tetrahydrodipicolinate reductase: BJK05_13290. Alternatively: 2,3,4,5-Tetrahydrodipicolinate + NADP+ + H2O <=> (2S,4S)-4-Hydroxy-2,3,4,5-tetrahydrodipicolinate + NADPH + H+ (R04199, EC 1.17.1.8). Catalysed by 4-hydroxy-tetrahydrodipicolinate reductase: BJK05_13290.
5. 2,3,4,5-Tetrahydrodipicolinate => N-Succinyl-2-L-amino-6-oxoheptanedioate. Succinyl-CoA + 2,3,4,5-Tetrahydrodipicolinate + H2O <=> CoA + N-Succinyl-2-L-amino-6-oxoheptanedioate (R04365, EC 2.3.1.117). Catalysed by 2,3,4,5-tetrahydropyridine-2,6-dicarboxylate N-succinyltransferase: BJK05_21785.
6. N-Succinyl-2-L-amino-6-oxoheptanedioate <=> N-Succinyl-LL-2,6-diaminoheptanedioate. N-Succinyl-LL-2,6-diaminoheptanedioate + 2-Oxoglutarate <=> N-Succinyl-2-L-amino-6-oxoheptanedioate + L-Glutamate (R04475, EC 2.6.1.17). Catalysed by acetylornithine/N-succinyldiaminopimelate aminotransferase: BJK05_14270.
7. N-Succinyl-LL-2,6-diaminoheptanedioate => LL-2,6-Diaminoheptanedioate. N-Succinyl-LL-2,6-diaminoheptanedioate + H2O <=> Succinate + LL-2,6-Diaminoheptanedioate (R02734, EC 3.5.1.18). Catalysed by succinyl-diaminopimelate desuccinylase: BJK05_00990.
8. LL-2,6-Diaminoheptanedioate <=> meso-2,6-Diaminoheptanedioate (R02735, EC 5.1.1.7). Catalysed by diaminopimelate epimerase: BJK05_14885.
9. meso-2,6-Diaminoheptanedioate => L-Lysine. meso-2,6-Diaminoheptanedioate <=> L-Lysine + CO2 (R00451, EC 4.1.1.20). Catalysed by diaminopimelate decarboxylase: BJK05_12345, BJK05_14530.

Further reactions
  meso-2,6-Diaminoheptanedioate => UDP-N-acetylmuramoyl-L-alanyl-gamma-D-glutamyl-meso-2,6-diaminopimelate. ATP + UDP-N-acetylmuramoyl-L-alanyl-D-glutamate + meso-2,6-Diaminoheptanedioate <=> ADP + Orthophosphate + UDP-N-acetylmuramoyl-L-alanyl-gamma-D-glutamyl-meso-2,6-diaminopimelate (R02788, EC 6.3.2.13). Catalysed by UDP-N-acetylmuramoyl-L-alanyl-D-glutamate--2,6-diaminopimelate ligase: BJK05_13020.
  UDP-N-acetylmuramoyl-L-alanyl-gamma-D-glutamyl-meso-2,6-diaminopimelate => UDP-N-acetylmuramoyl-L-alanyl-D-glutamyl-6-carboxy-L-lysyl-D-alanyl-D-alanine. ATP + UDP-N-acetylmuramoyl-L-alanyl-gamma-D-glutamyl-meso-2,6-diaminopimelate + D-Alanyl-D-alanine <=> ADP + Orthophosphate + UDP-N-acetylmuramoyl-L-alanyl-D-glutamyl-6-carboxy-L-lysyl-D-alanyl-D-alanine (R04617, EC 6.3.2.10). Catalysed by UDP-N-acetylmuramoyl-tripeptide--D-alanyl-D-alanine ligase: BJK05_13015.
  L-Homoserine <=> L-Aspartate 4-semialdehyde. L-Homoserine + NAD+ <=> L-Aspartate 4-semialdehyde + NADH + H+ (R01773, EC 1.1.1.3). Catalysed by bifunctional aspartokinase / homoserine dehydrogenase 1: BJK05_13385; bifunctional aspartokinase / homoserine dehydrogenase 2: BJK05_15300.
  L-Homoserine <=> L-Aspartate 4-semialdehyde. L-Homoserine + NADP+ <=> L-Aspartate 4-semialdehyde + NADPH + H+ (R01775, EC 1.1.1.3). Catalysed by bifunctional aspartokinase / homoserine dehydrogenase 1: BJK05_13385; bifunctional aspartokinase / homoserine dehydrogenase 2: BJK05_15300.

Modules complete in this genome
  Lysine biosynthesis, succinyl-DAP pathway, aspartate => lysine (M00016)
